External stimuli response > pathogen > effector-triggered immunity (ETI) network > immunity suppressor protein (SOBER/TIPSY)
Daucus carota, MapMan bin assignment (PLAZA 5.0)

Identifier: 26.9.2.6
Parent bin: External stimuli response > pathogen > effector-triggered immunity (ETI) network

Genes assigned to this bin (1):
- DCAR_030878
